# RNA biosynthesis > transcriptional regulation > AHL transcription factor superfamily

Organism: Vanilla planifolia
Source: MapMan bin assignment (PLAZA 5.0)

RNA biosynthesis > transcriptional regulation > AHL transcription factor superfamily > clade-A transcription factor (AHL) (20):
HPP92_002434 HPP92_002956 HPP92_004969 HPP92_005386 HPP92_007272 HPP92_007458 HPP92_008979 HPP92_012997 HPP92_013977 HPP92_014571 HPP92_014588 HPP92_014678 HPP92_015483 HPP92_015542 HPP92_015748 HPP92_022141 HPP92_022772 HPP92_027171 HPP92_027230 HPP92_028004

RNA biosynthesis > transcriptional regulation > AHL transcription factor superfamily > clade-B transcription factor (AHL) (14):
HPP92_002973, HPP92_005045, HPP92_005068, HPP92_005387, HPP92_008980, HPP92_014951, HPP92_014978, HPP92_015753, HPP92_018959, HPP92_019669, HPP92_020243, HPP92_020664, HPP92_024379, HPP92_024428

Identifier: 15.5.8
Parent bin: RNA biosynthesis > transcriptional regulation
Child terms with annotated genes: RNA biosynthesis > transcriptional regulation > AHL transcription factor superfamily > clade-A transcription factor (AHL) (20); RNA biosynthesis > transcriptional regulation > AHL transcription factor superfamily > clade-B transcription factor (AHL) (14)
